Organism: Tortispora caseinolytica NRRL Y-17796. Proteins placed by automatic annotation (unreviewed entries).

Sub-pathway: D-glyceraldehyde 3-phosphate and glycerone phosphate from D-glucose
Step 1 of 4: hexokinase (EC 2.7.1.1). Genes: CANCADRAFT_26950 (A0A1E4TDB2)
  a D-hexose + ATP = a D-hexose 6-phosphate + ADP + H(+) [RHEA:22740]
  D-fructose + ATP = D-fructose 6-phosphate + ADP + H(+) [RHEA:16125]
Step 2 of 4: glucose-6-phosphate isomerase (EC 5.3.1.9). Genes: pgi (CANCADRAFT_115760, A0A1E4TH02)
  alpha-D-glucose 6-phosphate = beta-D-fructose 6-phosphate [RHEA:11816]
Step 3 of 4: 6-phosphofructokinase (EC 2.7.1.11). Genes: CANCADRAFT_83583 (A0A1E4TKB2)
  beta-D-fructose 6-phosphate + ATP = beta-D-fructose 1,6-bisphosphate + ADP + H(+) [RHEA:16109]
Step 4 of 4: fructose-bisphosphate aldolase (EC 4.1.2.13). Genes: CANCADRAFT_122941 (A0A1E4THY1)
  beta-D-fructose 1,6-bisphosphate = D-glyceraldehyde 3-phosphate + dihydroxyacetone phosphate [RHEA:14729]

Sub-pathway: D-glyceraldehyde 3-phosphate from glycerone phosphate
Step 1 of 1: triose-phosphate isomerase (EC 5.3.1.1). Genes: CANCADRAFT_44489 (A0A1E4TGF7)
  D-glyceraldehyde 3-phosphate = dihydroxyacetone phosphate [RHEA:18585]

Sub-pathway: pyruvate from D-glyceraldehyde 3-phosphate
Step 1 of 5: glyceraldehyde-3-phosphate dehydrogenase (phosphorylating) (EC 1.2.1.12); glyceraldehyde-3-phosphate dehydrogenase (NAD(P)(+)) (phosphorylating) (EC 1.2.1.59). Genes: CANCADRAFT_2427 (A0A1E4TG95)
  D-glyceraldehyde 3-phosphate + phosphate + NAD(+) = (2R)-3-phospho-glyceroyl phosphate + NADH + H(+) [RHEA:10300]
Step 3 of 5: phosphoglycerate mutase (2,3-diphosphoglycerate-dependent) (EC 5.4.2.11); phosphoglycerate mutase (2,3-diphosphoglycerate-independent) (EC 5.4.2.12). Genes: CANCADRAFT_30505 (A0A1E4TKQ6)
  (2R)-2-phosphoglycerate = (2R)-3-phosphoglycerate [RHEA:15901]
Step 4 of 5: phosphopyruvate hydratase (EC 4.2.1.11). Genes: CANCADRAFT_30773 (A0A1E4TLQ3)
  (2R)-2-phosphoglycerate = phosphoenolpyruvate + H2O [RHEA:10164]
Step 5 of 5: pyruvate kinase (EC 2.7.1.40). Genes: CANCADRAFT_4277 (A0A1E4TD64)
  pyruvate + ATP = phosphoenolpyruvate + ADP + H(+) [RHEA:18157]

Not placed at a step:
Other members. Genes: CANCADRAFT_43637 (A0A1E4TDU4), CANCADRAFT_101514 (A0A1E4TED7)

Pathway: glycolysis (carbohydrate degradation) in Tortispora caseinolytica NRRL Y-17796.
